L-cysteine biosynthesis in Larkinella knui

Class: Amino-acid biosynthesis. Proteins placed by automatic annotation (unreviewed entries).

Sub-pathway: L-cysteine from L-homocysteine and L-serine
Step 1 of 2: cystathionine beta-synthase (EC 4.2.1.22). Genes: EHT87_10935 (A0A3P1CPD1)
  L-homocysteine + L-serine = L,L-cystathionine + H2O [RHEA:10112]

Sub-pathway: L-cysteine from L-serine
Step 2 of 2: cysteine synthase (EC 2.5.1.47). Genes: cysM (EHT87_30725, A0A3P1CA53)
  O-acetyl-L-serine + hydrogen sulfide = L-cysteine + acetate [RHEA:14829]
